1-deoxy-D-xylulose 5-phosphate biosynthesis in Lentzea aerocolonigenes

Class: Metabolic intermediate biosynthesis. Proteins placed by automatic annotation (unreviewed entries).

Sub-pathway: 1-deoxy-D-xylulose 5-phosphate from D-glyceraldehyde 3-phosphate and pyruvate
Step 1 of 1: 1-deoxy-D-xylulose-5-phosphate synthase (EC 2.2.1.7). Genes: dxs (UK23_37635, A0A0F0GLN0), dxs (UK23_32070, A0A0F0GP52)
  D-glyceraldehyde 3-phosphate + pyruvate + H(+) = 1-deoxy-D-xylulose 5-phosphate + CO2 [RHEA:12605]
